Organism: Granulosicoccus antarcticus IMCC3135. Proteins placed by automatic annotation (unreviewed entries).

Sub-pathway: UDP from UMP (UMPK route)
Step 1 of 1: UMP kinase (EC 2.7.4.22). Genes: pyrH (IMCC3135_25520, A0A2Z2NUI6)
  UMP + ATP = UDP + ADP [RHEA:24400]

Sub-pathway: CTP from UDP
Step 2 of 2: CTP synthase (glutamine hydrolyzing) (EC 6.3.4.2). Genes: pyrG (IMCC3135_23810, A0A2Z2NXY0)
  UTP + L-glutamine + ATP + H2O = CTP + L-glutamate + ADP + phosphate + 2 H(+) [RHEA:26426]
  L-glutamine + H2O = L-glutamate + NH4(+) [RHEA:15889]
  UTP + NH4(+) + ATP = CTP + ADP + phosphate + 2 H(+) [RHEA:16597]

Pathway: CTP biosynthesis via de novo pathway (pyrimidine metabolism) in Granulosicoccus antarcticus IMCC3135.
